Organism: Eragrostis tef
Source: PlantRegMap
Method: promoter motif matches that lie in conserved elements or pass the FunTFBS conservation filter

Targets with a functional binding site (FunTFBS) (15):
maker-scaffold6163-snap-gene-0.32 snap_masked-scaffold815-abinit-gene-1.21 maker-scaffold7047-snap-gene-0.36 maker-scaffold292-snap-gene-0.49 maker-scaffold10749-snap-gene-0.11 maker-scaffold9365-snap-gene-0.44 maker-scaffold3092-augustus-gene-0.36 maker-scaffold1113-snap-gene-0.35 maker-scaffold636-snap-gene-2.31 maker-scaffold1334-snap-gene-0.49 snap_masked-scaffold1051-abinit-gene-0.29 maker-scaffold5851-snap-gene-0.51 augustus_masked-scaffold3081-abinit-gene-0.4 maker-scaffold281-augustus-gene-0.29 maker-scaffold10200-augustus-gene-0.34

Targets with a motif in a conserved element (45):
maker-scaffold1604-snap-gene-0.23 maker-scaffold6999-snap-gene-0.21 maker-scaffold181-snap-gene-4.18 maker-scaffold12446-augustus-gene-0.20 maker-scaffold4376-augustus-gene-0.11 maker-scaffold12166-snap-gene-0.5 maker-scaffold2113-snap-gene-1.23 maker-scaffold14978-augustus-gene-0.2 augustus_masked-scaffold1915-abinit-gene-0.6 maker-scaffold5256-augustus-gene-0.20 maker-scaffold2840-augustus-gene-0.29 snap_masked-scaffold496-abinit-gene-0.13 maker-scaffold82-snap-gene-3.24 augustus_masked-scaffold416-abinit-gene-2.12 maker-scaffold5681-augustus-gene-0.26 maker-scaffold4047-augustus-gene-0.25 maker-scaffold88-augustus-gene-0.22 maker-scaffold593-augustus-gene-0.19 augustus_masked-scaffold7128-abinit-gene-0.13 augustus_masked-scaffold683-abinit-gene-0.11 augustus_masked-scaffold2885-abinit-gene-0.2 snap_masked-scaffold1118-abinit-gene-1.13 maker-scaffold8549-snap-gene-0.43 maker-scaffold7856-augustus-gene-1.34 maker-scaffold4671-snap-gene-0.42
maker-scaffold784-snap-gene-1.39 maker-scaffold7843-snap-gene-0.5 maker-scaffold4172-augustus-gene-1.20 maker-scaffold12440-augustus-gene-0.10 maker-scaffold7613-snap-gene-0.49 maker-scaffold15428-snap-gene-0.11 maker-scaffold7073-augustus-gene-0.30 maker-scaffold6953-snap-gene-0.43 maker-scaffold2462-snap-gene-1.51 maker-scaffold3116-augustus-gene-0.26 maker-scaffold1405-augustus-gene-1.52 maker-scaffold100-snap-gene-1.58 maker-scaffold6163-augustus-gene-0.26 maker-scaffold12446-snap-gene-0.28 maker-scaffold4918-snap-gene-1.42 maker-scaffold404-snap-gene-2.42 maker-scaffold7186-augustus-gene-0.32 snap_masked-scaffold10300-abinit-gene-0.3 maker-scaffold8184-snap-gene-0.14 augustus_masked-scaffold7631-abinit-gene-1.5

Regulon: maker-scaffold2162-augustus-gene-0.36 targets
